Organism: Moorena producens 3L. Proteins placed by automatic annotation (unreviewed entries).

Sub-pathway: (R)-lactate from methylglyoxal
Step 2 of 2: hydroxyacylglutathione hydrolase (EC 3.1.2.6). Genes: gloB (LYNGBM3L_14870, F4XLF4)
  an S-(2-hydroxyacyl)glutathione + H2O = a 2-hydroxy carboxylate + glutathione + H(+) [RHEA:21864]

Pathway: methylglyoxal degradation (secondary metabolite metabolism) in Moorena producens 3L.
